Fatty acid beta-oxidation in Cytobacillus depressus

Class: Lipid metabolism. Proteins placed by automatic annotation (unreviewed entries).

Member: 3-hydroxyacyl-CoA dehydrogenase (EC 1.1.1.35). Genes: F7731_13485 (A0A6L3V4D2)
  a (3S)-3-hydroxyacyl-CoA + NAD(+) = a 3-oxoacyl-CoA + NADH + H(+) [RHEA:22432]
